DTTP biosynthesis in Embleya hyalina

Class: Pyrimidine metabolism. Proteins placed by automatic annotation (unreviewed entries).

Member: thymidylate synthase (EC 2.1.1.45). Genes: thyA (EHYA_03446, A0A401YMB1)
  dUMP + (6R)-5,10-methylene-5,6,7,8-tetrahydrofolate = 7,8-dihydrofolate + dTMP [RHEA:12104]
